Galactose metabolism - Psychrobacter cryohalolentis
KEGG pathway pcr00052
Organism: Psychrobacter cryohalolentis (Prokaryotes > Bacteria > other Gammaproteobacteria > Psychrobacter)
Genes are placed on KEGG's reference pathway by orthology. The organism may not use every step.
Class: Metabolism > Carbohydrate metabolism

## Reactions
* UDP-alpha-D-galactose <=> UDP-glucose. UDP-glucose <=> UDP-alpha-D-galactose (R00291, EC 5.1.3.2). Catalysed by UDP-glucose 4-epimerase: Pcryo_0116, Pcryo_0617.
* D-Glucose 1-phosphate <=> UDP-glucose. UTP + D-Glucose 1-phosphate <=> Diphosphate + UDP-glucose (R00289, EC 2.7.7.9). Catalysed by UTP--glucose-1-phosphate uridylyltransferase: Pcryo_0117.
* D-Glucose 1-phosphate <=> alpha-D-Glucose 6-phosphate (R00959, EC 5.4.2.2). Catalysed by phosphomannomutase / phosphoglucomutase: Pcryo_0569.
